Ubiquinone and other terpenoid-quinone biosynthesis in Cutibacterium acnes PA 21 1 L1
Subsystem of AGORA2 Cutibacterium acnes PA 21 1 L1, a genome-scale metabolic model of Cutibacterium acnes PA 21 1 L1, version 2.01. It holds 18 reactions and 6 genes.

- chorismate => 4-hydroxybenzoate + Pyruvate in the cytosol. Chorismate pyruvate lyase (EC 4.1.3.40), no gene assigned. MetaNetX MNXR1161.
- 4-hydroxybenzoate + all-trans-Octaprenyl diphosphate => 3-Octaprenyl-4-hydroxybenzoate + Diphosphate in the cytosol. Hydroxybenzoate octaprenyltransferase (EC 2.5.1.39), no gene assigned. MetaNetX MNXR55621.
- 3-Octaprenyl-4-hydroxybenzoate + proton => 2-Octaprenylphenol + Carbon dioxide in the cytosol. Octaprenyl-hydroxybenzoate decarboxylase (EC 4.1.1.-), no gene assigned. MetaNetX MNXR3978.
- 2-Octaprenylphenol + 2 ATP + 3 Water + Nicotinamide adenine dinucleotide => 2-Octaprenyl-6-hydroxyphenol + 2 ADP + 3 proton + Nicotinamide adenine dinucleotide - reduced + 2 hydrogenphosphate in the cytosol. 2-Octaprenylphenol hydroxylase (anaerobic), no gene assigned. MetaNetX MNXR3981.
- 2-Octaprenyl-6-hydroxyphenol + S-Adenosyl-L-methionine => 2-Octaprenyl-6-methoxyphenol + S-Adenosyl-L-homocysteine + proton in the cytosol. 2-octaprenyl-6-hydroxyphenol methylase (EC 2.1.1.222, 2.1.1.64), no gene assigned. MetaNetX MNXR3953.
- 2-Octaprenyl-6-methoxyphenol + 2 ATP + 3 Water + Nicotinamide adenine dinucleotide => 2-Octaprenyl-6-methoxy-1,4-benzoquinol + 2 ADP + 3 proton + Nicotinamide adenine dinucleotide - reduced + 2 hydrogenphosphate in the cytosol. 2-octaprenyl-6-methoxyphenol hydroxylase (anaerobic) (EC 1.14.13.-), no gene assigned.
- 2-Octaprenyl-6-methoxy-1,4-benzoquinol + S-Adenosyl-L-methionine => 2-Octaprenyl-3-methyl-6-methoxy- 1,4-benzoquinol + S-Adenosyl-L-homocysteine + proton in the cytosol. 2-Octaprenyl-6-methoxy-benzoquinol methylase (EC 2.1.1.201), no gene assigned. MetaNetX MNXR69584.
- 2-Octaprenyl-3-methyl-6-methoxy- 1,4-benzoquinol + 2 ATP + 3 Water + Nicotinamide adenine dinucleotide => 2-Octaprenyl-3-methyl-5-hydroxy-6-methoxy-1,4-benzoquinol + 2 ADP + 3 proton + Nicotinamide adenine dinucleotide - reduced + 2 hydrogenphosphate in the cytosol. 2-Octaprenyl-3-methyl-6-methoxy-1,4-benzoquinol hydroxylase (anaerobic) (EC 1.14.13.-), no gene assigned. MetaNetX MNXR69587.
- 2-Octaprenyl-3-methyl-5-hydroxy-6-methoxy-1,4-benzoquinol + S-Adenosyl-L-methionine => S-Adenosyl-L-homocysteine + proton + Ubiquinol-8 in the cytosol. 3-Dimethylubiquinonol 3-methyltransferase (EC 2.1.1.64), no gene assigned. MetaNetX MNXR1632.
- chorismate <=> Isochorismate in the cytosol. isochorismate synthase (EC 5.4.99.6), encoded by (Cutibacterium_acnes_PA_21_1_L1__.RAST.CDS.977 or Cutibacterium_acnes_PA_21_1_L1__.RAST.CDS.2062) or (Cutibacterium_acnes_PA_21_1_L1__.RAST.CDS.2062 or Cutibacterium_acnes_PA_21_1_L1__.RAST.CDS.977). MetaNetX MNXR3070.
- 2-Oxoglutarate + proton + Isochorismate => 2-Succinyl-5-enolpyruvyl-6-hydroxy-3-cyclohexene-1-carboxylate + Carbon dioxide in the cytosol. 2-succinyl-5-enolpyruvyl-6-hydroxy-3-cyclohexene-1-carboxylic-acid synthase (EC 2.2.1.9), encoded by Cutibacterium_acnes_PA_21_1_L1__.RAST.CDS.976. MetaNetX MNXR57284.
- 2-Succinyl-5-enolpyruvyl-6-hydroxy-3-cyclohexene-1-carboxylate => 2-Succinyl-6-hydroxy-2,4-cyclohexadiene-1-carboxylate + Pyruvate in the cytosol. 2-succinyl-6-hydroxy-2,4-cyclohexadiene-1-carboxylate synthase (EC 4.2.99.20), no gene assigned. MetaNetX MNXR57288.
- 2-Succinyl-6-hydroxy-2,4-cyclohexadiene-1-carboxylate => Water + o-Succinylbenzoate in the cytosol. O-succinylbenzoate-CoA synthase (EC 4.2.1.-), encoded by Cutibacterium_acnes_PA_21_1_L1__.RAST.CDS.975. MetaNetX MNXR4945.
- ATP + Coenzyme A + o-Succinylbenzoate => AMP + Diphosphate + O-Succinylbenzoyl-CoA in the cytosol. o-succinylbenzoate-CoA ligase (EC 6.2.1.26), encoded by Cutibacterium_acnes_PA_21_1_L1__.RAST.CDS.980. MetaNetX MNXR4944.
- proton + O-Succinylbenzoyl-CoA => 1,4-Dihydroxy-2-naphthoyl-CoA + Water in the cytosol. 1,4-dihydroxy-2-naphthoyl-CoA synthase, encoded by Cutibacterium_acnes_PA_21_1_L1__.RAST.CDS.981.
- O-Succinylbenzoyl-CoA => Coenzyme A + 1,4-Dihydroxy-2-naphthoate in the cytosol. naphthoate synthase (EC 4.1.3.36), encoded by Cutibacterium_acnes_PA_21_1_L1__.RAST.CDS.981. MetaNetX MNXR3857.
- 1,4-Dihydroxy-2-naphthoate + proton + all-trans-Octaprenyl diphosphate => 2-Demethylmenaquinol 8 + Carbon dioxide + Diphosphate in the cytosol. 1,4-dihydroxy-2-naphthoate octaprenyltransferase (EC 2.5.1.74), no gene assigned. MetaNetX MNXR55224.
- 2-Demethylmenaquinol 8 + S-Adenosyl-L-methionine => S-Adenosyl-L-homocysteine + proton + Menaquinol 8 in the cytosol. S-adenosylmethione:2-demthylmenaquinole methyltransferase (menaquinone 8) (EC 2.1.1.163), no gene assigned. MetaNetX MNXR710.

Genes: Cutibacterium_acnes_PA_21_1_L1__.RAST.CDS.981, Cutibacterium_acnes_PA_21_1_L1__.RAST.CDS.977, Cutibacterium_acnes_PA_21_1_L1__.RAST.CDS.2062, Cutibacterium_acnes_PA_21_1_L1__.RAST.CDS.976, Cutibacterium_acnes_PA_21_1_L1__.RAST.CDS.980, Cutibacterium_acnes_PA_21_1_L1__.RAST.CDS.975